Organism: Pseudoduganella lutea. Proteins placed by automatic annotation (unreviewed entries).

Member: D-alanine--D-alanine ligase (EC 6.3.2.4). Genes: ddl (EWM63_08105, A0A4P6KVP3)
  2 D-alanine + ATP = D-alanyl-D-alanine + ADP + phosphate + H(+) [RHEA:11224]
Member: UDP-N-acetylmuramate dehydrogenase (EC 1.3.1.98). Genes: murB (EWM63_05200, A0A4P6KVI0)
  UDP-N-acetyl-alpha-D-muramate + NADP(+) = UDP-N-acetyl-3-O-(1-carboxyvinyl)-alpha-D-glucosamine + NADPH + H(+) [RHEA:12248]
Member: glutamate racemase (EC 5.1.1.3). Genes: murI (EWM63_07085, A0A4P6KWB6)
  L-glutamate = D-glutamate [RHEA:12813]
Member: UDP-N-acetylmuramoyl-L-alanine--D-glutamate ligase (EC 6.3.2.9). Genes: murD (EWM63_08125, A0A4P6KVF9)
  UDP-N-acetyl-alpha-D-muramoyl-L-alanine + D-glutamate + ATP = UDP-N-acetyl-alpha-D-muramoyl-L-alanyl-D-glutamate + ADP + phosphate + H(+) [RHEA:16429]
Member: UDP-N-acetylglucosamine 1-carboxyvinyltransferase (EC 2.5.1.7). Genes: murA (EWM63_13955, A0A4P6KYE0)
  phosphoenolpyruvate + UDP-N-acetyl-alpha-D-glucosamine = UDP-N-acetyl-3-O-(1-carboxyvinyl)-alpha-D-glucosamine + phosphate [RHEA:18681]
Member: UDP-N-acetylmuramate--L-alanine ligase (EC 6.3.2.8). Genes: murC (EWM63_08110, A0A4P6KVM7)
  UDP-N-acetyl-alpha-D-muramate + L-alanine + ATP = UDP-N-acetyl-alpha-D-muramoyl-L-alanine + ADP + phosphate + H(+) [RHEA:23372]
Member: UDP-N-acetylmuramoyl-L-alanyl-D-glutamate--2,6-diaminopimelate ligase (EC 6.3.2.13). Genes: murE (EWM63_08140, A0A4V0Z3C3)
  UDP-N-acetyl-alpha-D-muramoyl-L-alanyl-D-glutamate + meso-2,6-diaminopimelate + ATP = UDP-N-acetyl-alpha-D-muramoyl-L-alanyl-gamma-D-glutamyl-meso-2,6-diaminopimelate + ADP + phosphate + H(+) [RHEA:23676]
Member: peptidoglycan glycosyltransferase (EC 2.4.99.28). Genes: EWM63_07510 (A0A4P6KUN6), ftsW (EWM63_08120, A0A4P6KUZ6), EWM63_10800 (A0A4P6KW54), rodA (EWM63_08990, A0A4P6KWI3), mtgA (EWM63_16970, A0A4P6L6U5), EWM63_29710 (A0A4P6L6W5)
  [GlcNAc-(1->4)-Mur2Ac(oyl-L-Ala-gamma-D-Glu-L-Lys-D-Ala-D-Ala)](n)-di-trans,octa-cis-undecaprenyl diphosphate + beta-D-GlcNAc-(1->4)-Mur2Ac(oyl-L-Ala-gamma-D-Glu-L-Lys-D-Ala-D-Ala)-di-trans,octa-cis-undecaprenyl diphosphate = [GlcNAc-(1->4)-Mur2Ac(oyl-L-Ala-gamma-D-Glu-L-Lys-D-Ala-D-Ala)](n+1)-di-trans,octa-cis-undecaprenyl diphosphate + di-trans,octa-cis-undecaprenyl diphosphate + H(+) [RHEA:23708]
Member: UDP-N-acetylmuramoyl-tripeptide--D-alanyl-D-alanine ligase (EC 6.3.2.10). Genes: murF (EWM63_08135, A0A4P6KWR1)
  D-alanyl-D-alanine + UDP-N-acetyl-alpha-D-muramoyl-L-alanyl-gamma-D-glutamyl-meso-2,6-diaminopimelate + ATP = UDP-N-acetyl-alpha-D-muramoyl-L-alanyl-gamma-D-glutamyl-meso-2,6-diaminopimeloyl-D-alanyl-D-alanine + ADP + phosphate + H(+) [RHEA:28374]
Member: phospho-N-acetylmuramoyl-pentapeptide-transferase (EC 2.7.8.13). Genes: mraY (EWM63_08130, A0A4P6KV01)
  UDP-N-acetyl-alpha-D-muramoyl-L-alanyl-gamma-D-glutamyl-meso-2,6-diaminopimeloyl-D-alanyl-D-alanine + di-trans,octa-cis-undecaprenyl phosphate = di-trans,octa-cis-undecaprenyl diphospho-N-acetyl-alpha-D-muramoyl-L-alanyl-D-glutamyl-meso-2,6-diaminopimeloyl-D-alanyl-D-alanine + UMP [RHEA:28386]
Member: undecaprenyldiphospho-muramoylpentapeptide beta-N-acetylglucosaminyltransferase (EC 2.4.1.227). Genes: murG (EWM63_08115, A0A4P6KXE6)
  di-trans,octa-cis-undecaprenyl diphospho-N-acetyl-alpha-D-muramoyl-L-alanyl-D-glutamyl-meso-2,6-diaminopimeloyl-D-alanyl-D-alanine + UDP-N-acetyl-alpha-D-glucosamine = di-trans,octa-cis-undecaprenyl diphospho-[N-acetyl-alpha-D-glucosaminyl-(1->4)]-N-acetyl-alpha-D-muramoyl-L-alanyl-D-glutamyl-meso-2,6-diaminopimeloyl-D-alanyl-D-alanine + UDP + H(+) [RHEA:31227]
Other members. Genes: EWM63_02720 (A0A4P6KUF4), murJ (EWM63_05505, A0A4P6KUJ0), ftsI (EWM63_08145, A0A4P6KVY2), mrdA (EWM63_08995, A0A4P6KW26), EWM63_14495 (A0A4P6KYD1), EWM63_24715 (A0A4V0Z457)

Pathway: peptidoglycan biosynthesis (cell wall biogenesis) in Pseudoduganella lutea.
